UMP biosynthesis via salvage pathway in Zeaxanthinibacter enoshimensis

Class: Pyrimidine metabolism. Proteins placed by automatic annotation (unreviewed entries).

Sub-pathway: UMP from uridine
Step 1 of 1: uridine/cytidine kinase (EC 2.7.1.48). Genes: CLV82_2805 (A0A4R6TJE2)
  cytidine + ATP = CMP + ADP + H(+) [RHEA:24674]
  uridine + ATP = UMP + ADP + H(+) [RHEA:16825]
